EMBL GEMs Sphingomonas echinoides ATCC 14820: Glycolysis / Gluconeogenesis
Organism: Sphingomonas echinoides ATCC 14820
16 reactions and 22 genes.
The model file names no subsystems; reactions are grouped by the subsystem or pathway that their identifiers have in BiGG, VMH, KEGG or MetaCyc, so a group may be only a fragment of its pathway.

1. Alcohol dehydrogenase (ethanol, NADP), EC 1.1.1.1, 1.1.1.184, 1.1.1.2
   Ethanol + NADP+ ⇌ Acetaldehyde + H+ + NADPH  (cytosol)
   Genes: WP_010403753.1 or WP_010407650.1

2. Enolase, EC 4.2.1.11
   D-Glycerate 2-phosphate ⇌ H2O + Phosphoenolpyruvate  (cytosol)
   Genes: WP_010408204.1

3. Pyruvate kinase, EC 2.7.1.40
   ADP + H+ + Phosphoenolpyruvate → ATP + Pyruvate  (cytosol)
   Genes: WP_010403337.1 or WP_010406474.1

4. L-lactate dehydrogenase, EC 1.1.1.27
   L-Lactate + NAD+ ⇌ H+ + NADH + Pyruvate  (cytosol)
   Genes: WP_010408802.1

5. Fructose-bisphosphate aldolase, EC 4.1.2.13
   D-Fructose 1,6-bisphosphate ⇌ Dihydroxyacetone phosphate + Glyceraldehyde 3-phosphate  (cytosol)
   Genes: WP_010402575.1

6. Triose-phosphate isomerase, EC 5.3.1.1
   Dihydroxyacetone phosphate ⇌ Glyceraldehyde 3-phosphate  (cytosol)
   Genes: WP_029623072.1

7. Glyceraldehyde-3-phosphate dehydrogenase, EC 1.2.1.59
   Glyceraldehyde 3-phosphate + NAD+ + Phosphate ⇌ 3-Phospho-D-glyceroyl phosphate + H+ + NADH  (cytosol)
   Genes: WP_010402567.1

8. Fructose-bisphosphatase, EC 3.1.3.11
   D-Fructose 1,6-bisphosphate + H2O → D-Fructose 6-phosphate + Phosphate  (cytosol)
   Genes: WP_010404289.1 or WP_010404495.1

9. Glucose 6 phosphate isomerase, EC 5.3.1.9
   Beta D glucose 6 phosphate ⇌ D-Fructose 6-phosphate  (cytosol)
   Genes: WP_010404559.1

10. Glucose-6-phosphate isomerase, EC 5.3.1.9
   D-Glucose 6-phosphate ⇌ D-Fructose 6-phosphate  (cytosol)
   Genes: WP_010404559.1

11. Hexokinase (D-glucose:ATP), EC 2.7.1.2
   ATP + D-Glucose → ADP + D-Glucose 6-phosphate + H+  (cytosol)
   Genes: WP_010402224.1 or WP_010403332.1 or WP_010406416.1 or WP_010407526.1 or WP_010407598.1

12. PEPCK re, EC 4.1.1.32
   GTP + Oxaloacetate → CO2 + GDP + Phosphoenolpyruvate  (cytosol)
   Genes: WP_010402795.1

13. Phosphoglycerate mutase, EC 5.4.2.12
   D-Glycerate 2-phosphate ⇌ 3-Phospho-D-glycerate  (cytosol)
   Genes: WP_010406239.1 or WP_010406468.1 or WP_029622993.1

14. Glycogen phosphorylase
   Glycogen + Phosphate → D-Glucose 1-phosphate  (cytosol)

15. Glucose-1-phosphate adenylyltransferase, EC 2.7.7.27
   ATP + D-Glucose 1-phosphate + H+ → ADPglucose + Diphosphate  (cytosol)
   Genes: WP_010407547.1

16. Glycogen synthase (ADPGlc), EC 2.4.1.21
   ADPglucose → ADP + Glycogen + H+  (cytosol)

Genes: WP_010403753.1, WP_010407650.1, WP_010408204.1, WP_010402575.1, WP_010404289.1, WP_010404495.1, WP_010404559.1, WP_010402567.1, WP_010407547.1, WP_010402224.1, WP_010403332.1, WP_010406416.1, WP_010407526.1, WP_010407598.1, WP_010408802.1, WP_010402795.1, WP_010406239.1, WP_010406468.1, WP_029622993.1, WP_010403337.1, WP_010406474.1, WP_029623072.1